# Styrene degradation - Aequorivita marisscotiae
KEGG pathway aequ00643
Organism: Aequorivita marisscotiae (Prokaryotes > Bacteria > Bacteroidota > Aequorivita)
The steps and any description are KEGG's general ones. This genome's genes are matched to them by orthology.
Only part of this genome's gene assignments is listed here.
Class: Metabolism > Xenobiotics biodegradation and metabolism

Reactions:
- 4-Fumarylacetoacetate => Fumarate + Acetoacetate. Acetoacetate + Fumarate <=> 4-Fumarylacetoacetate + H2O (R01364, EC 3.7.1.2). Catalysed by fumarylacetoacetase: fahA (QCQ61_15275).
